Isoprenoid biosynthesis in Jatrophihabitans telluris N237

Genome GCF_023516435.1 (Actinomycetota); 11 of 18 orthologous groups present.

- GlpA, Glycerol-3-phosphate dehydrogenase (COG0578; EC 1.1.5.3): M6D93_RS16125 (WP_249770713.1, 569 aa)
  a quinone + sn-glycerol 3-phosphate = dihydroxyacetone phosphate + a quinol
- GpsA, Glycerol-3-phosphate dehydrogenase (COG0240; EC 1.1.1.94): M6D93_RS08125 (WP_249773855.1, 331 aa)
  (1) sn-glycerol 3-phosphate + NAD(+) = dihydroxyacetone phosphate + NADH + H(+). (2) sn-glycerol 3-phosphate + NADP(+) = dihydroxyacetone phosphate + NADPH + H(+)
- Idi, Isopentenyldiphosphate isomerase (COG1443; EC 5.3.3.2): M6D93_RS11085 (WP_249769238.1, 200 aa)
  isopentenyl diphosphate = dimethylallyl diphosphate
- LldD, Isopentenyl-diphosphate delta-isomerase (COG1304; EC 5.3.3.2): M6D93_RS03235 (WP_249772918.1, 344 aa)
  isopentenyl diphosphate = dimethylallyl diphosphate
- Dxr, 1-deoxy-D-xylulose 5-phosphate reductoisomerase (COG0743; EC 1.1.1.267): M6D93_RS08520 (WP_249773929.1, 410 aa)
  2-C-methyl-D-erythritol 4-phosphate + NADP(+) = 1-deoxy-D-xylulose 5-phosphate + NADPH + H(+)
- IspA, Geranylgeranyl pyrophosphate synthase (COG0142; EC 2.5.1.10): M6D93_RS11105 (WP_249769246.1, 366 aa), M6D93_RS12995 (WP_249769695.1, 370 aa), M6D93_RS17430 (WP_249771187.1, 335 aa)
  isopentenyl diphosphate + (2E)-geranyl diphosphate = (2E,6E)-farnesyl diphosphate + diphosphate
- IspD, 2-C-methyl-D-erythritol 4-phosphate cytidylyltransferase (COG1211; EC 2.7.7.60): M6D93_RS02810 (WP_249772824.1, 235 aa)
  2-C-methyl-D-erythritol 4-phosphate + CTP + H(+) = 4-CDP-2-C-methyl-D-erythritol + diphosphate
- IspE, 4-diphosphocytidyl-2-C-methyl-D-erythritol 2-phosphate synthase (COG1947; EC 2.7.1.148): M6D93_RS04905 (WP_249773241.1, 319 aa)
  4-CDP-2-C-methyl-D-erythritol + ATP = 4-CDP-2-C-methyl-D-erythritol 2-phosphate + ADP + H(+)
- IspF, 2-C-methyl-D-erythritol 2,4-cyclodiphosphate synthase (COG0245; EC 4.6.1.12): M6D93_RS02815 (WP_249772826.1, 158 aa)
  4-CDP-2-C-methyl-D-erythritol 2-phosphate = 2-C-methyl-D-erythritol 2,4-cyclic diphosphate + CMP
- IspG, 4-hydroxy-3-methylbut-2-enyl diphosphate synthase IspG/GcpE (COG0821; EC 1.17.7.1;EC 1.17.7.3): M6D93_RS08535 (WP_249773932.1, 386 aa)
  (2E)-4-hydroxy-3-methylbut-2-enyl diphosphate + 2 oxidized [2Fe-2S]-[ferredoxin] + H2O = 2-C-methyl-D-erythritol 2,4-cyclic diphosphate + 2 reduced [2Fe-2S]-[ferredoxin] + H(+); (2E)-4-hydroxy-3-methylbut-2-enyl diphosphate + oxidized [flavodoxin] + H2O + 2 H(+) = 2-C-methyl-D-erythritol 2,4-cyclic diphosphate + reduced [flavodoxin]
- IspH, 4-Hydroxy-3-methylbut-2-enyl diphosphate reductase IspH (COG0761; EC 1.17.7.4): M6D93_RS15815 (WP_249770589.1, 332 aa)
  (1) isopentenyl diphosphate + 2 oxidized [2Fe-2S]-[ferredoxin] + H2O = (2E)-4-hydroxy-3-methylbut-2-enyl diphosphate + 2 reduced [2Fe-2S]-[ferredoxin] + 2 H(+). (2) dimethylallyl diphosphate + 2 oxidized [2Fe-2S]-[ferredoxin] + H2O = (2E)-4-hydroxy-3-methylbut-2-enyl diphosphate + 2 reduced [2Fe-2S]-[ferredoxin] + 2 H(+)
Not found in this genome: DAK1 (COG2376), GldA (COG0371), PksG (COG3425), HMG1 (COG1257), ERG12 (COG1577), ERG8 (COG3890), MVD1 (COG3407)
